Organism: Echidnella lutea. Proteins placed by automatic annotation (unreviewed entries).

Member: phosphatidylglycerol--prolipoprotein diacylglyceryl transferase (EC 2.5.1.145). Genes: lgt (SAMN05421640_0111, A0A239EFY4), lgt (SAMN05421640_0187, A0A239EJL9)
  L-cysteinyl-[prolipoprotein] + a 1,2-diacyl-sn-glycero-3-phospho-(1'-sn-glycerol) = an S-1,2-diacyl-sn-glyceryl-L-cysteinyl-[prolipoprotein] + sn-glycerol 1-phosphate + H(+) [RHEA:56712]

Pathway: lipoprotein biosynthesis (diacylglyceryl transfer) (protein modification) in Echidnella lutea.
